# MLOC_69575 targets

Organism: Hordeum vulgare
Source: PlantRegMap
Method: promoter scan with the factor's binding motif, no further support

Genes with the motif in their promoter (329):
MLOC_22088, MLOC_36388, MLOC_51587, MLOC_59979, MLOC_12193, MLOC_8438, MLOC_37576, MLOC_62096, MLOC_65640, MLOC_55185, MLOC_4970, MLOC_10405, MLOC_37267, MLOC_55088, MLOC_45157, MLOC_53493, MLOC_4956, MLOC_69524, MLOC_72217, MLOC_81236, MLOC_34435, MLOC_72968, MLOC_22208, MLOC_52074, MLOC_67727,
MLOC_56182, MLOC_65048, MLOC_69747, MLOC_45851, MLOC_66975, MLOC_74684, MLOC_72617, MLOC_37956, MLOC_15442, MLOC_21909, MLOC_78113, MLOC_74926, MLOC_14867, MLOC_322, MLOC_48282, MLOC_5365, MLOC_13035, MLOC_34687, MLOC_81630, MLOC_56230, MLOC_14747, MLOC_62433, MLOC_21553, MLOC_61883, MLOC_59764,
MLOC_59580, MLOC_80137, MLOC_44175, MLOC_8932, MLOC_75525, MLOC_73143, MLOC_17139, MLOC_53102, MLOC_78380, MLOC_16188, MLOC_27605, MLOC_51375, MLOC_37329, MLOC_44309, MLOC_73322, MLOC_72556, MLOC_53476, MLOC_12954, MLOC_62882, MLOC_6702, MLOC_61756, MLOC_55486, MLOC_61980, MLOC_68129, MLOC_51505,
MLOC_54431, MLOC_78893, MLOC_12853, MLOC_47084, MLOC_43080, MLOC_61016, MLOC_3345, MLOC_58064, MLOC_55575, MLOC_65818, MLOC_22475, MLOC_44356, MLOC_53738, MLOC_5521, MLOC_70403, MLOC_9834, MLOC_65647, MLOC_69905, MLOC_18635, MLOC_35931, MLOC_60265, MLOC_77598, MLOC_66327, MLOC_68895, MLOC_10722,
MLOC_79046, MLOC_34651, MLOC_31846, MLOC_14779, MLOC_4500, MLOC_59107, MLOC_61107, MLOC_16610, MLOC_10347, MLOC_11999, MLOC_7892, MLOC_22085, MLOC_51209, MLOC_7384, MLOC_65008, MLOC_63786, MLOC_58449, MLOC_54988, MLOC_30789, MLOC_9291, MLOC_55919, MLOC_60042, MLOC_6030, MLOC_60586, MLOC_12442,
MLOC_73488, MLOC_51876, MLOC_60458, MLOC_70584, MLOC_6164, MLOC_14970, MLOC_53698, MLOC_16529, MLOC_61082, MLOC_5049, MLOC_54256, MLOC_50579, MLOC_59127, MLOC_72239, MLOC_18537, MLOC_4551, MLOC_74158, MLOC_54362, MLOC_2171, MLOC_59245, MLOC_19031, MLOC_14364, MLOC_6544, MLOC_61137, MLOC_9197,
MLOC_81869, MLOC_53566, MLOC_16340, MLOC_1160, MLOC_75658, MLOC_7939, MLOC_5772, MLOC_59721, MLOC_52125, MLOC_63363, MLOC_10180, MLOC_91, MLOC_63859, MLOC_15791, MLOC_6655, MLOC_80753, MLOC_56712, MLOC_37893, MLOC_16098, MLOC_39270, MLOC_54592, MLOC_57711, MLOC_7844, MLOC_61603, MLOC_66102,
MLOC_5047, MLOC_75102, MLOC_5191, MLOC_41224, MLOC_11896, MLOC_75686, MLOC_38000, MLOC_59890, MLOC_17311, MLOC_7185, MLOC_73743, MLOC_64234, MLOC_70449, MLOC_66855, MLOC_76988, MLOC_54674, MLOC_57831, MLOC_53736, MLOC_59078, MLOC_7115, MLOC_62839, MLOC_77466, MLOC_14436, MLOC_57716, MLOC_14750,
MLOC_10686, MLOC_4655, MLOC_13006, MLOC_61829, MLOC_59845, MLOC_39888, MLOC_10789, MLOC_81883, MLOC_6928, MLOC_3966, MLOC_14041, MLOC_37976, MLOC_75014, MLOC_61799, MLOC_13901, MLOC_64170, MLOC_81137, MLOC_61364, MLOC_19594, MLOC_58309, MLOC_69107, MLOC_51798, MLOC_51510, MLOC_8905, MLOC_80837,
MLOC_13047, MLOC_64594, MLOC_34852, MLOC_33935, MLOC_22570, MLOC_56035, MLOC_52928, MLOC_12800, MLOC_75825, MLOC_12436, MLOC_55676, MLOC_39160, MLOC_22697, MLOC_16761, MLOC_39940, MLOC_56339, MLOC_74303, MLOC_5787, MLOC_58759, MLOC_65274, MLOC_66841, MLOC_58789, MLOC_70447, MLOC_78559, MLOC_56503,
MLOC_5364, MLOC_56157, MLOC_63672, MLOC_79789, MLOC_13280, MLOC_15706, MLOC_60747, MLOC_77043, MLOC_43282, MLOC_61406, MLOC_69449, MLOC_81833, MLOC_57354, MLOC_20943, MLOC_45112, MLOC_56034, MLOC_66422, MLOC_37219, MLOC_41691, MLOC_24045, MLOC_4560, MLOC_77670, MLOC_10131, MLOC_51752, MLOC_64805,
MLOC_44, MLOC_66909, MLOC_59942, MLOC_3976, MLOC_22264, MLOC_77071, MLOC_64857, MLOC_52160, MLOC_58102, MLOC_66846, MLOC_71450, MLOC_58494, MLOC_56398, MLOC_3923, MLOC_37304, MLOC_53875, MLOC_10743, MLOC_61488, MLOC_70125, MLOC_67778, MLOC_68423, MLOC_38134, MLOC_56431, MLOC_77420, MLOC_71388,
MLOC_76167, MLOC_53348, MLOC_58508, MLOC_14312, MLOC_52585, MLOC_2864, MLOC_70579, MLOC_12003, MLOC_57271, MLOC_66205, MLOC_13898, MLOC_68396, MLOC_69110, MLOC_32935, MLOC_5585, MLOC_22022, MLOC_6029, MLOC_57459, MLOC_61171, MLOC_55180, MLOC_65174, MLOC_66718, MLOC_4224, MLOC_24707, MLOC_18708,
MLOC_52613, MLOC_59115, MLOC_71107, MLOC_52167
